Peptidoglycan biosynthesis in Peptoniphilus raoultii
Subsystem of 1776387.3 (emmamglass/ProbioticsAndWomensHealth), a genome-scale metabolic model of Peptoniphilus raoultii. It holds 6 reactions and 8 genes.
The model file names no subsystems; reactions are grouped by the subsystem or pathway that their identifiers have in BiGG, VMH, KEGG or MetaCyc, so a group may be only a fragment of its pathway.
Gene identifiers with a prefix, such as hmo:HM1_1592, appear to be sequence matches in KEGG and can belong to other species.

- UDP-N-acetylmuramoyl-L-alanyl-D-glutamyl-L-lysine + ATP + Ala-Ala <=> UDP-N-acetylmuramoyl-L-alanyl-D-glutamyl-L-lysyl-D-alanyl-D-alanine + ADP + Phosphate + H+ in the cytosol. Udp-N-Acetylmuramoyl-L-Alanyl-D-Glutamyl-L-Lysine:Alanyl-D-Alanine Ligase (Adp-Forming) (EC 6.3.2.10), encoded by hmo:HM1_1592 or phar:NCTC13077_01362 or dsf:UWK_01734 or slac:SKTS_14590.
- Bactoprenyl diphosphate + H2O => Undecaprenylphosphate + Phosphate + 2 H+ in the cytosol. Undecaprenyl-diphosphate phosphohydrolase (EC 3.6.1.27), encoded by phar:NCTC13077_01564 or blau:DQQ01_05550.
- UDPMurAc(oyl-L-Ala-D-gamma-Glu-L-Lys-D-Ala-D-Ala) + Undecaprenylphosphate <=> MurAc(oyl-L-Ala-D-gamma-Glu-L-Lys-D-Ala-D-Ala)-diphospho- undecaprenol + UMP in the cytosol. Udpmurac(Oyl-L-Ala-D-Gamma-Glu-L-Lys-D-Ala-D-Ala):Undecaprenyl-Phosphate Phospho-N-Acetylmuramoyl-Pentapeptide-Transferase (EC 2.7.8.13), encoded by phar:NCTC13077_00745.
- Undecaprenylphosphate + UDP-N-acetylmuramoyl-L-alanyl-D-glutamyl-6-carboxy-L-lysyl-D-alanyl- D-alanine <=> Undecaprenyl-diphospho-N-acetylmuramoyl-L-alanyl-D-glutamyl-meso-2-6-diaminopimeloyl-D-alanyl-D-alanine + UMP in the cytosol. Udp-N-Acetylmuramoyl-L-Alanyl-Gamma-D-Glutamyl-Meso-2,6-Diaminopimeloyl-D-Alanyl-D-Alanine:Undecaprenyl-Phosphate Phospho-N-Acetylmuramoyl-Pentapeptide-Transferase (EC 2.7.8.13), encoded by phar:NCTC13077_00745.
- Undecaprenyl-diphospho-N-acetylmuramoyl-L-alanyl-D-glutamyl-meso-2-6-diaminopimeloyl-D-alanyl-D-alanine + UDP-N-acetylglucosamine <=> Undecaprenyl-diphospho-N-acetylmuramoyl--N-acetylglucosamine-L-ala-D-glu-meso-2-6-diaminopimeloyl-D-ala-D-ala + UDP in the cytosol. Udp-N-Acetyl-D-Glucosamine:Undecaprenyl-Diphospho-N-Acetylmuramoyl-L-Alanyl-Gamma-D-Glutamyl-Meso-2,6-Diaminopimeloyl-D-Alanyl-D-Alanine 4-Beta-N-Acetylglucosaminlytransferase (EC 2.4.1.227), encoded by phar:NCTC13077_00748.
- UDP-N-acetylglucosamine + MurAc(oyl-L-Ala-D-gamma-Glu-L-Lys-D-Ala-D-Ala)-diphospho- undecaprenol <=> Undecaprenyl-diphospho-N-acetylmuramoyl-(N-acetylglucosamine)-L-alanyl-gamma-D-glutamyl-L-lysyl-D-alanyl-D-alanine + UDP in the cytosol. Udp-N-Acetyl-D-Glucosamine:N-Acetyl-Alpha-D-Muramyl(Oyl-L-Ala-Gamma-D-Glu-L-Lys-D-Ala-D-Ala)-Diphosphoundecaprenol 4-Beta-N-Acetylglucosaminlytransferase (EC 2.4.1.227), encoded by phar:NCTC13077_00748.

Genes: hmo:HM1_1592, phar:NCTC13077_01362, dsf:UWK_01734, slac:SKTS_14590, phar:NCTC13077_01564, blau:DQQ01_05550, phar:NCTC13077_00745, phar:NCTC13077_00748